Anaplerotic Reactions in Labrenzia alba CECT 7551
Subsystem of EMBL GEMs Labrenzia alba CECT 7551, a genome-scale metabolic model of Labrenzia alba CECT 7551. It holds 5 reactions and 7 genes.
The model file names no subsystems; reactions are grouped by the subsystem or pathway that their identifiers have in BiGG, VMH, KEGG or MetaCyc, so a group may be only a fragment of its pathway.

1. Malate synthase, EC 2.3.3.9
   Acetyl-CoA + Glyoxylate + H2O => Coenzyme A + H+ + L-Malate  (cytosol)
   Genes: WP_055675457.1

2. Malic enzyme (NADP), EC 1.1.1.40
   L-Malate + Nicotinamide adenine dinucleotide phosphate => CO2 + Nicotinamide adenine dinucleotide phosphate - reduced + Pyruvate  (cytosol)
   Genes: WP_055675295.1 or WP_055679472.1

3. Inorganic diphosphatase, EC 3.6.1.1
   H2O + Diphosphate => H+ + 2 Phosphate  (cytosol)
   Genes: WP_055678211.1 or WP_055679283.1 or WP_082436747.1

4. Inorganic triphosphatase, EC 3.6.1.25
   H2O + Inorganic triphosphate => H+ + Phosphate + Diphosphate  (cytosol)
   Genes: WP_055678211.1 or WP_082436747.1

5. Phosphoenolpyruvate carboxykinase, EC 4.1.1.49
   ATP + Oxaloacetate => ADP + CO2 + Phosphoenolpyruvate  (cytosol)
   Genes: WP_055677121.1